L-isoleucine biosynthesis in Shewanella insulae

Class: Amino-acid biosynthesis. Proteins placed by automatic annotation (unreviewed entries).

Sub-pathway: 2-oxobutanoate from L-threonine
Step 1 of 1: threonine ammonia-lyase (EC 4.3.1.19). Genes: ilvA (GNT65_17700, A0A6L7I1U6)
  L-threonine = 2-oxobutanoate + NH4(+) [RHEA:22108]

Sub-pathway: L-isoleucine from 2-oxobutanoate
Step 1 of 4: acetolactate synthase (EC 2.2.1.6). Genes: ilvN (GNT65_00440, A0A6L7HTB9), GNT65_00445 (A0A6L7HVV3), GNT65_17720 (A0A6L7I1P3)
  2 pyruvate + H(+) = (2S)-2-acetolactate + CO2 [RHEA:25249]
Step 2 of 4: ketol-acid reductoisomerase (NADP(+)) (EC 1.1.1.86); ketol-acid reductoisomerase [NAD(P)(+)] (EC 1.1.1.383). Genes: ilvC (GNT65_17730, A0A6L7I558)
  (2R)-2,3-dihydroxy-3-methylbutanoate + NADP(+) = (2S)-2-acetolactate + NADPH + H(+) [RHEA:22068]
Step 3 of 4: dihydroxy-acid dehydratase (EC 4.2.1.9). Genes: ilvD (GNT65_17705, A0A6L7I289)
  (2R,3R)-2,3-dihydroxy-3-methylpentanoate = (S)-3-methyl-2-oxopentanoate + H2O [RHEA:27694]
  (2R)-2,3-dihydroxy-3-methylbutanoate = 3-methyl-2-oxobutanoate + H2O [RHEA:24809]
Step 4 of 4: branched-chain-amino-acid transaminase (EC 2.6.1.42). Genes: GNT65_17780 (A0A6L7I570)
  L-leucine + 2-oxoglutarate = 4-methyl-2-oxopentanoate + L-glutamate [RHEA:18321]
  L-isoleucine + 2-oxoglutarate = (S)-3-methyl-2-oxopentanoate + L-glutamate [RHEA:24801]
  L-valine + 2-oxoglutarate = 3-methyl-2-oxobutanoate + L-glutamate [RHEA:24813]
Step 4 of 4: branched-chain-amino-acid transaminase (EC 2.6.1.42). Genes: ilvE (GNT65_17710, A0A6L7I3H6)
  L-valine + 2-oxoglutarate = 3-methyl-2-oxobutanoate + L-glutamate [RHEA:24813]
  L-leucine + 2-oxoglutarate = 4-methyl-2-oxopentanoate + L-glutamate [RHEA:18321]
  L-isoleucine + 2-oxoglutarate = (S)-3-methyl-2-oxopentanoate + L-glutamate [RHEA:24801]
